Pentose phosphate pathway in Quiscalus mexicanus

Class: Carbohydrate degradation. Proteins placed by automatic annotation (unreviewed entries).

Sub-pathway: D-glyceraldehyde 3-phosphate and beta-D-fructose 6-phosphate from D-ribose 5-phosphate and D-xylulose 5-phosphate (non-oxidative stage)
Step 2 of 3: transaldolase (EC 2.2.1.2). Genes: Taldo1 (QUIMEX_R05078, A0A7L2FUT7)
  D-sedoheptulose 7-phosphate + D-glyceraldehyde 3-phosphate = D-erythrose 4-phosphate + beta-D-fructose 6-phosphate [RHEA:17053]

Sub-pathway: D-ribulose 5-phosphate from D-glucose 6-phosphate (oxidative stage)
Step 3 of 3: phosphogluconate dehydrogenase (NADP(+)-dependent, decarboxylating) (EC 1.1.1.44). Genes: Pgd (QUIMEX_R06127, A0A7L2FEQ5)
  6-phospho-D-gluconate + NADP(+) = D-ribulose 5-phosphate + CO2 + NADPH [RHEA:10116]

Not placed at a step:
Other members. Genes: Rpia (QUIMEX_R06672, A0A7L2FJA2), H6pd (QUIMEX_R07652, A0A7L2FP72)
